Phosphatidylethanolamine biosynthesis in Evansella caseinilytica

Class: Phospholipid metabolism. Proteins placed by automatic annotation (unreviewed entries).

Other members. Genes: SAMN05421736_102115 (A0A1H3KCP5)
